Urate degradation in Caballeronia glebae

Class: Purine metabolism. Proteins placed by automatic annotation (unreviewed entries).

Sub-pathway: (S)-allantoin from urate
Step 3 of 3: 2-oxo-4-hydroxy-4-carboxy-5-ureidoimidazoline decarboxylase (EC 4.1.1.97). Genes: AWB82_04581 (A0A158BV36), AWB82_04718 (A0A158BXU9)
  5-hydroxy-2-oxo-4-ureido-2,5-dihydro-1H-imidazole-5-carboxylate + H(+) = (S)-allantoin + CO2 [RHEA:26301]
